# RNA processing > pre-mRNA splicing > U1/U2/U4/U5-associated Sm accessory ribonucleoprotein complex > component Sm-B

Organism: Digitaria exilis
Source: MapMan bin assignment (PLAZA 5.0)

Genes assigned to this bin (2):
- Dexi2A01G0003850
- Dexi2B01G0003710

Identifier: 16.2.2.1
Parent bin: RNA processing > pre-mRNA splicing > U1/U2/U4/U5-associated Sm accessory ribonucleoprotein complex
